A KEGG organism pathway
Organism: Haliotis rubra (blacklip abalone) (Eukaryotes > Animals > other Protostomes > Mollusks)
Genes are placed on KEGG's reference pathway by orthology. The organism may not use every step.

Reactions
- cis-4-Hydroxy-D-proline => 1-Pyrroline-4-hydroxy-2-carboxylate. cis-4-Hydroxy-D-proline + Oxygen <=> 1-Pyrroline-4-hydroxy-2-carboxylate + Hydrogen peroxide (R04221, EC 1.4.3.3). Catalysed by D-amino-acid oxidase: 124270537, 124270563, 124270572.
- D-Ornithine => 5-Amino-2-oxopentanoic acid. D-Ornithine + H2O + Oxygen <=> 5-Amino-2-oxopentanoic acid + Ammonia + Hydrogen peroxide (R02457, EC 1.4.3.3). Catalysed by D-amino-acid oxidase: 124270537, 124270563, 124270572.
- D-Arginine => 5-Guanidino-2-oxopentanoate. D-Arginine + H2O + Oxygen <=> 5-Guanidino-2-oxopentanoate + Ammonia + Hydrogen peroxide (R02923, EC 1.4.3.3). Catalysed by D-amino-acid oxidase: 124270537, 124270563, 124270572.
- L-Alanine <=> D-Alanine (R00401, EC 5.1.1.1). Catalysed by alanine racemase: 124266617, 124266618, 124291677, 124291775, 124291777.
- D-Aspartate => Oxaloacetate. D-Aspartate + H2O + Oxygen <=> Oxaloacetate + Ammonia + Hydrogen peroxide (R00359, EC 1.4.3.1). Catalysed by D-aspartate oxidase: 124253281, 124259154, 124262218, 124286011.
- D-Glutamine => D-Glutamate. D-Glutamine + H2O <=> D-Glutamate + Ammonia (R01579, EC 3.5.1.2). Catalysed by glutaminase: 124258999.
- L-Serine <=> D-Serine (R00589, EC 5.1.1.18). Catalysed by serine racemase: 124282118, 124286582.
- D-Serine <=> Pyruvate. D-Serine <=> Pyruvate + Ammonia (R00221, EC 4.3.1.18). Catalysed by D-serine ammonia-lyase: 124281578.
- D-Cysteine => Pyruvate. D-Cysteine + H2O <=> Hydrogen sulfide + Ammonia + Pyruvate (R01874, EC 4.4.1.15). Catalysed by D-cysteine desulfhydrase: 124253449, 124253457, 124253460.
- D-Proline => 1-Pyrroline-2-carboxylate. D-Proline + Oxygen <=> 1-Pyrroline-2-carboxylate + Hydrogen peroxide (R02894, EC 1.4.3.3). Catalysed by D-amino-acid oxidase: 124270537, 124270563, 124270572.
- LL-2,6-Diaminoheptanedioate <=> meso-2,6-Diaminoheptanedioate (R02735, EC 5.1.1.7). Catalysed by diaminopimelate epimerase: 124266505, 124266522.
- meso-2,6-Diaminoheptanedioate => L-Lysine. meso-2,6-Diaminoheptanedioate <=> L-Lysine + CO2 (R00451, EC 4.1.1.20). Catalysed by diaminopimelate decarboxylase: 124256291.

Name of this pathway: D-Amino acid metabolism - Haliotis rubra (blacklip abalone)
KEGG pathway hrj00470
Class: Metabolism > Metabolism of other amino acids
